Organism: Acinetobacter gerneri DSM 14967 = CIP 107464 = MTCC 9824. Proteins placed by automatic annotation (unreviewed entries).

Sub-pathway: L-tryptophan from chorismate
Step 1 of 5: anthranilate synthase (EC 4.1.3.27). Genes: trpE (F960_03763, N8ZF38)
  chorismate + L-glutamine = anthranilate + pyruvate + L-glutamate + H(+) [RHEA:21732]
Step 2 of 5: anthranilate phosphoribosyltransferase (EC 2.4.2.18). Genes: trpD (F960_01243, N8ZSQ7)
  N-(5-phospho-beta-D-ribosyl)anthranilate + diphosphate = 5-phospho-alpha-D-ribose 1-diphosphate + anthranilate [RHEA:11768]
Step 3 of 5: phosphoribosylanthranilate isomerase (EC 5.3.1.24). Genes: trpF (F960_03456, N8Y606)
  N-(5-phospho-beta-D-ribosyl)anthranilate = 1-(2-carboxyphenylamino)-1-deoxy-D-ribulose 5-phosphate [RHEA:21540]
Step 4 of 5: indole-3-glycerol-phosphate synthase (EC 4.1.1.48). Genes: trpC (F960_01242, N8ZL98)
  1-(2-carboxyphenylamino)-1-deoxy-D-ribulose 5-phosphate + H(+) = (1S,2R)-1-C-(indol-3-yl)glycerol 3-phosphate + CO2 + H2O [RHEA:23476]
Step 5 of 5: tryptophan synthase (EC 4.2.1.20). Genes: trpA (F960_01626, N8YC06), trpB (F960_03455, N8ZKS9), trpA (F960_00895, N8ZMF1), trpB (F960_01627, N8ZRD0), trpB (F960_01432, N8ZS65)
  (1S,2R)-1-C-(indol-3-yl)glycerol 3-phosphate + L-serine = D-glyceraldehyde 3-phosphate + L-tryptophan + H2O [RHEA:10532]

Pathway: L-tryptophan biosynthesis (amino-acid biosynthesis) in Acinetobacter gerneri DSM 14967 = CIP 107464 = MTCC 9824.
